# Protein translocation > mitochondrion > inner mitochondrion membrane TIM translocation system > regulatory pre-protein sorting component Tim21

Organism: Cucumis sativus
Source: MapMan bin assignment (MapMan store resource 536)

Genes assigned to this bin (1):
- csav3_6g004490

Identifier: 23.2.2.4
Parent bin: Protein translocation > mitochondrion > inner mitochondrion membrane TIM translocation system
